Lipid metabolism > glycerolipid metabolism > phosphatidate biosynthesis > endoplasmic reticulum phosphatidate biosynthesis
Solanum lycopersicum, MapMan bin assignment (MapMan store resource 539)

Identifier: 5.2.1.2
Parent bin: Lipid metabolism > glycerolipid metabolism > phosphatidate biosynthesis
Child terms with annotated genes: Lipid metabolism > glycerolipid metabolism > phosphatidate biosynthesis > endoplasmic reticulum phosphatidate biosynthesis > NAD-dependent glycerol-3-phosphate dehydrogenase (2); Lipid metabolism > glycerolipid metabolism > phosphatidate biosynthesis > endoplasmic reticulum phosphatidate biosynthesis > glycerol-3-phosphate acyltransferase (GPAT4-8) (7); Lipid metabolism > glycerolipid metabolism > phosphatidate biosynthesis > endoplasmic reticulum phosphatidate biosynthesis > glycerol-3-phosphate acyltransferase (GPAT9) (2); Lipid metabolism > glycerolipid metabolism > phosphatidate biosynthesis > endoplasmic reticulum phosphatidate biosynthesis > lysophosphatidate acyltransferase (LPAT) (5)

Lipid metabolism > glycerolipid metabolism > phosphatidate biosynthesis > endoplasmic reticulum phosphatidate biosynthesis > NAD-dependent glycerol-3-phosphate dehydrogenase (2):
- LOC101260923 (probable glycerol-3-phosphate dehydrogenase [NAD(+)] 1, cytosolic)
- LOC101264154 (probable glycerol-3-phosphate dehydrogenase [NAD(+)] 1, cytosolic)

Lipid metabolism > glycerolipid metabolism > phosphatidate biosynthesis > endoplasmic reticulum phosphatidate biosynthesis > glycerol-3-phosphate acyltransferase (GPAT4-8) (7):
GPAT6, LOC101248744, LOC101249731, LOC101264575, LOC101265019, Solyc01g094700, Solyc04g011600

Lipid metabolism > glycerolipid metabolism > phosphatidate biosynthesis > endoplasmic reticulum phosphatidate biosynthesis > glycerol-3-phosphate acyltransferase (GPAT9) (2):
Solyc02g055533, LOC101256206

Lipid metabolism > glycerolipid metabolism > phosphatidate biosynthesis > endoplasmic reticulum phosphatidate biosynthesis > lysophosphatidate acyltransferase (LPAT) (5):
- LOC101251846 (1-acyl-sn-glycerol-3-phosphate acyltransferase PLS1)
- Solyc04g079880
- LOC101249615 (1-acyl-sn-glycerol-3-phosphate acyltransferase 2)
- LOC101261466 (probable 1-acyl-sn-glycerol-3-phosphate acyltransferase 5)
- LOC101261177 (1-acyl-sn-glycerol-3-phosphate acyltransferase 2-like)
